Protein glycosylation in Actinocatenispora rupis

Class: Protein modification. Proteins placed by automatic annotation (unreviewed entries).

Other members. Genes: Aru02nite_11950 (A0A8J3J2E1)
